# Flagellar assembly - Staphylococcus casei
KEGG pathway scaq02040
Organism: Staphylococcus casei (Prokaryotes > Bacteria > Bacilli > Staphylococcus)
Projected from a reference pathway through KEGG orthologs, so not all of it need apply to this organism.
Class: Cellular Processes > Cell motility

[Genes]
  QMO72_01470: amino acid ABC transporter substrate-binding protein [K02424]
  rpoD (QMO72_06755): RNA polymerase sigma factor RpoD [K03086]
